NAD(+) biosynthesis in Pseudoalteromonas luteoviolacea DSM 6061

Class: Cofactor biosynthesis. Proteins placed by automatic annotation (unreviewed entries).

Sub-pathway: iminoaspartate from L-aspartate (oxidase route)
Step 1 of 1: L-aspartate oxidase (EC 1.4.3.16). Genes: N475_02815 (A0A166WQS7)
  L-aspartate + O2 = iminosuccinate + H2O2 [RHEA:25876]

Sub-pathway: quinolinate from iminoaspartate
Step 1 of 1: quinolinate synthase (EC 2.5.1.72). Genes: nadA (N475_24240, A0A166UV49)
  iminosuccinate + dihydroxyacetone phosphate = quinolinate + phosphate + 2 H2O + H(+) [RHEA:25888]

Sub-pathway: nicotinate D-ribonucleotide from quinolinate
Step 1 of 1: nicotinate-nucleotide diphosphorylase (carboxylating) (EC 2.4.2.19). Genes: N475_06755 (A0A167CEQ8)
  nicotinate beta-D-ribonucleotide + CO2 + diphosphate = quinolinate + 5-phospho-alpha-D-ribose 1-diphosphate + 2 H(+) [RHEA:12733]

Sub-pathway: deamido-NAD(+) from nicotinate D-ribonucleotide
Step 1 of 1: nicotinate-nucleotide adenylyltransferase (EC 2.7.7.18). Genes: nadD (N475_09880, A0A166YH97)
  nicotinate beta-D-ribonucleotide + ATP + H(+) = deamido-NAD(+) + diphosphate [RHEA:22860]

Sub-pathway: NAD(+) from deamido-NAD(+) (ammonia route)
Step 1 of 1: NAD(+) synthase (EC 6.3.1.5). Genes: nadE (N475_12330, A0A161ZZR5)
  deamido-NAD(+) + NH4(+) + ATP = AMP + diphosphate + NAD(+) + H(+) [RHEA:21188]
